# Cyanoamino acid metabolism - Halapricum salinum
KEGG pathway hsn00460
Organism: Halapricum salinum (Prokaryotes > Archaea > Methanobacteriota > Halapricum)
Derived from the reference map by orthology, which does not show that the pathway is active here.
Class: Metabolism > Metabolism of other amino acids

Reactions:
* L-Asparagine => L-Aspartate. L-Asparagine + H2O <=> L-Aspartate + Ammonia (R00485, EC 3.5.1.1). Catalysed by L-asparaginase / beta-aspartyl-peptidase: DV733_14685.
* Glycine <=> L-Serine. 5,10-Methylenetetrahydrofolate + Glycine + H2O <=> Tetrahydrofolate + L-Serine (R00945, EC 2.1.2.1). Catalysed by glycine hydroxymethyltransferase: DV733_13755.
